EMBL GEMs Williamsia muralis NBRC 105860: Glycerolipid metabolism
Organism: Williamsia muralis NBRC 105860
3 reactions and 6 genes.
The model file names no subsystems; reactions are grouped by the subsystem or pathway that their identifiers have in BiGG, VMH, KEGG or MetaCyc, so a group may be only a fragment of its pathway.

1. Alcohol dehydrogenase  glycerol  NADP, EC 1.1.1.72
   D-Glyceraldehyde + H+ + Nicotinamide adenine dinucleotide phosphate - reduced -> Glycerol + Nicotinamide adenine dinucleotide phosphate  (cytosol)
   Genes: WP_062797025.1 or WP_062799747.1

2. Dihydroxyacetone kinase, EC 2.7.1.29
   ATP + Dihydroxyacetone -> ADP + Dihydroxyacetone phosphate + H+  (cytosol)
   Genes: WP_062797324.1 or WP_084248415.1

3. D-Glyceraldehyde dehydrogenase, EC 1.2.1.3
   D-Glyceraldehyde + H2O + Nicotinamide adenine dinucleotide -> (R)-Glycerate + 2 H+ + Nicotinamide adenine dinucleotide - reduced  (cytosol)
   Genes: WP_023955193.1 or WP_062798950.1

Genes: WP_062797025.1, WP_062799747.1, WP_062797324.1, WP_084248415.1, WP_023955193.1, WP_062798950.1